Mismatch repair - Tachysurus fulvidraco (yellow catfish)
KEGG pathway tfd03430
Organism: Tachysurus fulvidraco (yellow catfish) (Eukaryotes > Animals > Fishes > Siluriformes)
Derived from the reference map by orthology, which does not show that the pathway is active here.
Class: Genetic Information Processing > Replication and repair

DNA mismatch repair (MMR) is a highly conserved biological pathway that plays a key role in maintaining genomic stability. MMR corrects DNA mismatches generated during DNA replication, thereby preventing mutations from becoming permanent in dividing cells. MMR also suppresses homologous recombination and was recently shown to play a role in DNA damage signaling. Defects in MMR are associated with genome-wide instability, predisposition to certain types of cancer including HNPCC, resistance to certain chemotherapeutic agents, and abnormalities in meiosis and sterility in mammalian systems. The Escherichia coli MMR pathway has been extensively studied and is well characterized. In E. coli, the mismatch-activated MutS-MutL-ATP complex licenses MutH to incise the nearest unmethylated GATC sequence. UvrD and an exonuclease generate a gap. This gap is filled by pol III and DNA ligase. The GATC sites are then methylated by Dam. Several human MMR proteins have been identified based on their homology to E. coli MMR proteins. These include human homologs of MutS and MutL. Although E. coli MutS and MutL proteins are homodimers, human MutS and MutL homologs are heterodimers. The role of hemimethylated dGATC sites as a signal for strand discrimination is not conserved from E. coli to human. Human MMR is presumed to be nick-directed in vivo, and is thought to discriminate daughter and template strands using a strand-specific nick.

Genes
- lig1 (113634358): DNA ligase 1 [K10747; EC 6.5.1.1, 6.5.1.6, 6.5.1.7]
- pms2 (113637163): mismatch repair endonuclease PMS2 isoform X2 [K10858]
- msh3 (113637639): DNA mismatch repair protein Msh3 isoform X1 [K08736]
- rfc3 (113638189): replication factor C subunit 3 [K10756]
- pold1 (113641171): DNA polymerase delta catalytic subunit [K02327; EC 2.7.7.7]
- mlh3 (113641811): DNA mismatch repair protein Mlh3 isoform X2 [K08739]
- pold4 (113642481): DNA polymerase delta subunit 4 [K03505]
- rpa1 (113643510): replication protein A 70 kDa DNA-binding subunit [K07466]
- rpa2 (113644653): replication protein A 32 kDa subunit isoform X2 [K10739]
- mlh1 (113644982): DNA mismatch repair protein Mlh1 isoform X1 [K08734]
- ssbp1 (113645890): single-stranded DNA-binding protein, mitochondrial [K03111]
- rfc4 (113646650): replication factor C subunit 4 [K10755]
- rfc2 (113649721): replication factor C subunit 2 [K10755]
- pold3 (113651971): DNA polymerase delta subunit 3 [K03504]
- rfc5 (113653349): replication factor C subunit 5 isoform X1 [K10756]
- 113654688: replication protein A 32 kDa subunit-like isoform X1 [K10739]
- msh6 (113655319): DNA mismatch repair protein Msh6 isoform X1 [K08737]
- pold2 (113656822): DNA polymerase delta subunit 2 [K02328]
- rpa3 (113658991): replication protein A 14 kDa subunit [K10740]
- rfc1 (113660733): replication factor C subunit 1 isoform X1 [K10754]
- pcna (113660869): proliferating cell nuclear antigen [K04802]
- exo1 (113662030): exonuclease 1 [K10746; EC 3.1.-.-]
- msh2 (113662683): DNA mismatch repair protein Msh2 [K08735]
